Purine salvage in Imtechella halotolerans JCM 17677

Genome GCF_028743515.2 (Bacteroidota); 4 of 5 orthologous groups present.

- DeoD, Purine-nucleoside phosphorylase (COG0813; EC 2.4.2.1): PT603_RS02700 (WP_008238738.1, 232 aa)
  (1) a purine D-ribonucleoside + phosphate = a purine nucleobase + alpha-D-ribose 1-phosphate. (2) a purine 2'-deoxy-D-ribonucleoside + phosphate = a purine nucleobase + 2-deoxy-alpha-D-ribose 1-phosphate
- XapA, Purine nucleoside phosphorylase (COG0005; EC 2.4.2.1): PT603_RS09800 (WP_008236945.1, 271 aa)
  (1) a purine D-ribonucleoside + phosphate = a purine nucleobase + alpha-D-ribose 1-phosphate. (2) a purine 2'-deoxy-D-ribonucleoside + phosphate = a purine nucleobase + 2-deoxy-alpha-D-ribose 1-phosphate
- Apt, Adenine/guanine phosphoribosyltransferases (COG0503; EC 2.4.2.7): PT603_RS08160 (WP_008240205.1, 170 aa)
  AMP + diphosphate = 5-phospho-alpha-D-ribose 1-diphosphate + adenine
- HptA, Hypoxanthine-guanine phosphoribosyltransferase (COG0634; EC 2.4.2.8): PT603_RS08945 (WP_008239605.1, 389 aa)
  IMP + diphosphate = hypoxanthine + 5-phospho-alpha-D-ribose 1-diphosphate
Not found in this genome: Hpt1 (COG2236)
